Vesicle trafficking > endocytic trafficking > Retromer-mediated protein recycling > Retromer complex > component VPS26c
Cardamine hirsuta, MapMan bin assignment (PLAZA 5.0)

Identifier: 22.4.2.1.4
Parent bin: Vesicle trafficking > endocytic trafficking > Retromer-mediated protein recycling > Retromer complex

Genes assigned to this bin (1):
- CARHR038160
